Organism: Anoxybacillus kestanbolensis. Proteins placed by automatic annotation (unreviewed entries).

Sub-pathway: L-glutamate from L-proline
Step 1 of 2: proline dehydrogenase (EC 1.5.5.2). Genes: BO219_11865 (A0A1V3FHQ1), BO219_11015 (A0A1V3FIJ1)
  L-proline + a quinone = (S)-1-pyrroline-5-carboxylate + a quinol + H(+) [RHEA:23784]
Step 2 of 2: L-glutamate gamma-semialdehyde dehydrogenase (EC 1.2.1.88). Genes: rocA (BO219_13735, A0A1V3FEI9), rocA (BO219_11860, A0A1V3FHK8)
  L-glutamate 5-semialdehyde + NAD(+) + H2O = L-glutamate + NADH + 2 H(+) [RHEA:30235]

Pathway: L-proline degradation into L-glutamate (amino-acid degradation) in Anoxybacillus kestanbolensis.
